Organism: Spirodela polyrhiza
Source: MapMan bin assignment (PLAZA 5.0)

Genes assigned to this bin (1):
- Spipo2G0102300

MapMan bin: RNA biosynthesis > RNA polymerase I-dependent transcription > transcription initiation factor (BRP1)
Identifier: 15.2.2
Parent bin: RNA biosynthesis > RNA polymerase I-dependent transcription
